One subsystem of EMBL GEMs Streptomyces rochei NRRL B 2410, a genome-scale metabolic model of Streptomyces rochei NRRL B 2410: 102 reactions and 3 genes.
The model file names no subsystems; reactions are grouped by the subsystem or pathway that their identifiers have in BiGG, VMH, KEGG or MetaCyc, so a group may be only a fragment of its pathway.

1. 23cAMP transport via diffusion (extracellular to periplasm)
   2',3'-Cyclic AMP [extracellular space] <-> 2',3'-Cyclic AMP [periplasm]

2. 23cCMP transport via diffusion (extracellular to periplasm)
   2',3'-Cyclic CMP [extracellular space] <-> 2',3'-Cyclic CMP [periplasm]

3. 23cGMP transport via diffusion (extracellular to periplasm)
   2',3'-Cyclic GMP [extracellular space] <-> 2',3'-Cyclic GMP [periplasm]

4. 23cUMP transport via diffusion (extracellular to periplasm)
   2',3'-Cyclic UMP [extracellular space] <-> 2',3'-Cyclic UMP [periplasm]

5. 3 hydroxyphenylacetic acid transport via diffusion extracellular to periplasm
   3 Hydroxyphenylacetic acid [extracellular space] <-> 3 Hydroxyphenylacetic acid [periplasm]
   Genes: WP_086878402.1 or WP_086878674.1

6. LalaDgluMdap (tripeptide) transport via diffusion (extracellular to periplasm)
   L-alanine-D-glutamate-meso-2,6-diaminoheptanedioate [extracellular space] <-> L-alanine-D-glutamate-meso-2,6-diaminoheptanedioate [periplasm]

7. Acetate transport via diffusion (extracellular to periplasm)
   Acetate [extracellular space] <-> Acetate [periplasm]
   Genes: WP_086877108.1

8. Adenine transport via diffusion (extracellular to periplasm)
   Adenine [extracellular space] <-> Adenine [periplasm]

9. Alpha-ketoglutarate transport via diffusion (extracellular to periplasm)
   2-Oxoglutarate [extracellular space] <-> 2-Oxoglutarate [periplasm]

10. D-alanyl-D-alanine (DalaDala) transport via diffusion (extracellular to periplasm)
   D-Alanyl-D-alanine [extracellular space] <-> D-Alanyl-D-alanine [periplasm]

11. L-alanine transport via diffusion (extracellular to periplasm)
   L-Alanine [extracellular space] <-> L-Alanine [periplasm]

12. AMP transport via diffusion (extracellular to periplasm)
   AMP [extracellular space] <-> AMP [periplasm]

13. GlcNAc-anhMurNAc transport via diffusion (extracellular to periplasm)
   N-Acetyl-D-glucosamine(anhydrous)N-Acetylmuramic acid [extracellular space] <-> N-Acetyl-D-glucosamine(anhydrous)N-Acetylmuramic acid [periplasm]

14. L-arabinose transport via diffusion (extracellular to periplasm)
   L-Arabinose [extracellular space] <-> L-Arabinose [periplasm]

15. Arsenite transport via diffusion (extracellular to periplasm)
   Arsenite [extracellular space] <-> Arsenite [periplasm]

16. L-aspartate transport via diffusion (extracellular to periplasm)
   L-Aspartate [extracellular space] <-> L-Aspartate [periplasm]

17. Beta-alanine transport via diffusion (extracellular to periplasm)
   Beta-Alanine [extracellular space] <-> Beta-Alanine [periplasm]

18. Butanesulfonate transport via diffusion (extracellular to periplasm)
   Butanesulfonate [extracellular space] <-> Butanesulfonate [periplasm]
   Genes: WP_086877108.1

19. Butyrate transport via diffusion (extracellular to periplasm)
   Butyrate (n-C4:0) [extracellular space] <-> Butyrate (n-C4:0) [periplasm]
   Genes: WP_086877108.1

20. Calcium (Ca+2) transport via diffusion (extracellular to periplasm), EC 3.6.3.8
   Calcium [extracellular space] <-> Calcium [periplasm]
   Genes: WP_086877108.1

21. Cadmium (Cd+2) transport via diffusion (extracellular to periplasm)
   Cadmium [extracellular space] <-> Cadmium [periplasm]
   Genes: WP_086877108.1

22. Chitobiose transport via diffusion (extracellular to periplasm)
   N,N'-diacetylchitobiose [extracellular space] <-> N,N'-diacetylchitobiose [periplasm]

23. Citrate transport via diffusion (extracellular to periplasm)
   Citrate [extracellular space] <-> Citrate [periplasm]

24. Cellobiose transport transport via diffusion extracellular to periplasm
   Cellobiose [extracellular space] <-> Cellobiose [periplasm]
   Genes: WP_086878402.1 or WP_086878674.1

25. Cellobiose transport via permease
   Cellobiose [periplasm] -> Cellobiose [cytosol]

26. Chloride (Cl-1) transport via diffusion (extracellular to periplasm)
   Chloride [extracellular space] <-> Chloride [periplasm]
   Genes: WP_086877108.1

27. CMP transport via diffusion (extracellular to periplasm)
   CMP [extracellular space] <-> CMP [periplasm]

28. CO2 transport via diffusion (extracellular to periplasm)
   CO2 [extracellular space] <-> CO2 [periplasm]
   Genes: WP_086877108.1

29. Cobalt (Co+2) transport via diffusion (extracellular to periplasm)
   Co2+ [extracellular space] <-> Co2+ [periplasm]
   Genes: WP_086877108.1

30. Copper (Cu+2) transport via diffusion (extracellular to periplasm)
   Cu2+ [extracellular space] <-> Cu2+ [periplasm]
   Genes: WP_086877108.1

31. Copper (Cu+1) transport via diffusion (extracellular to periplasm)
   Cu+ [extracellular space] <-> Cu+ [periplasm]
   Genes: WP_086877108.1

32. DAMP transport via diffusion (extracellular to periplasm)
   DAMP [extracellular space] <-> DAMP [periplasm]

33. D-arabinose transport via diffusion (extracellular to periplasm)
   D Arabinose [extracellular space] <-> D Arabinose [periplasm]
   Genes: WP_086878402.1 or WP_086878674.1

34. Decanoate transport via diffusion (extracellular to periplasm)
   Decanoate (n-C10:0) [extracellular space] <-> Decanoate (n-C10:0) [periplasm]

35. DCMP transport via diffusion (extracellular to periplasm)
   DCMP [extracellular space] <-> DCMP [periplasm]

36. DGMP transport via diffusion (extracellular to periplasm)
   DGMP [extracellular space] <-> DGMP [periplasm]

37. Deoxyguanosine transport via diffusion (extracellular to periplasm)
   Deoxyguanosine [extracellular space] <-> Deoxyguanosine [periplasm]

38. D-lactate transport via diffusion (extracellular to periplasm)
   D-Lactate [extracellular space] <-> D-Lactate [periplasm]

39. Deoxyribose transport via diffusion extracellular to periplasm
   Deoxyribose [extracellular space] <-> Deoxyribose [periplasm]
   Genes: WP_086878402.1

40. D-serine transport via diffusion (extracellular to periplasm)
   D-Serine [extracellular space] <-> D-Serine [periplasm]

41. DTMP transport via diffusion (extracellular to periplasm)
   DTMP [extracellular space] <-> DTMP [periplasm]

42. Ethanesulfonate transport via diffusion (extracellular to periplasm)
   Ethanesulfonate [extracellular space] <-> Ethanesulfonate [periplasm]
   Genes: WP_086877108.1

43. Ethanol transport via diffusion (extracellular to periplasm)
   Ethanol [extracellular space] <-> Ethanol [periplasm]
   Genes: WP_086877108.1

44. Iron (II) transport via diffusion (extracellular to periplasm)
   Fe2+ [extracellular space] <-> Fe2+ [periplasm]
   Genes: WP_086877108.1

45. Iron (III) transport via diffusion (extracellular to periplasm)
   Fe3+ [extracellular space] <-> Fe3+ [periplasm]
   Genes: WP_086877108.1

46. Formamide transport via diffusion extracellular to periplasm
   Formamide [extracellular space] <-> Formamide [periplasm]
   Genes: WP_086878402.1

47. Formate transport via diffusion (extracellular to periplasm)
   Formate [extracellular space] <-> Formate [periplasm]
   Genes: WP_086877108.1

48. Glycero-3-phosphocholine transport via diffusion (extracellular to periplasm)
   Sn-Glycero-3-phosphocholine [extracellular space] <-> Sn-Glycero-3-phosphocholine [periplasm]

49. Glycero-3-phosphoethanolamine transport via diffusion (extracellular to periplasm)
   Sn-Glycero-3-phosphoethanolamine [extracellular space] <-> Sn-Glycero-3-phosphoethanolamine [periplasm]

50. Glycerophoglycerol transport via diffusion (extracellular to periplasm)
   Glycerophosphoglycerol [extracellular space] <-> Glycerophosphoglycerol [periplasm]

51. D-glucuronat transport via diffusion (extracellular to periplasm)
   D-Glucuronate [extracellular space] <-> D-Glucuronate [periplasm]
   Genes: WP_086877108.1

52. Glycine betaine transport via diffusion (extracellular to periplasm)
   Glycine betaine [extracellular space] <-> Glycine betaine [periplasm]

53. Glycerol transport via diffusion (extracellular to periplasm)
   Glycerol [extracellular space] <-> Glycerol [periplasm]
   Genes: WP_086877108.1

54. Glycine transport via diffusion (extracellular to periplasm)
   Glycine [extracellular space] <-> Glycine [periplasm]

55. GMP transport via diffusion (extracellular to periplasm)
   GMP [extracellular space] <-> GMP [periplasm]

56. H2O transport via diffusion (extracellular to periplasm)
   H2O [extracellular space] <-> H2O [periplasm]
   Genes: WP_086877108.1 (can also be spontaneous)

57. Hydrogen transport via diffusion (extracellular to periplasm)
   H2 [extracellular space] <-> H2 [periplasm]
   Genes: WP_086877108.1

58. L-histidine transport via diffusion (extracellular to periplasm)
   L-Histidine [extracellular space] <-> L-Histidine [periplasm]

59. Proton transport via diffusion (extracellular to periplasm)
   H+ [extracellular space] <-> H+ [periplasm]
   Genes: WP_086877108.1

60. Hypoxanthine transport via diffusion (extracellular to periplasm)
   Hypoxanthine [extracellular space] <-> Hypoxanthine [periplasm]
   Genes: WP_086877108.1

61. Citrate transport via diffusion extracellular to periplasm
   Isocitrate [extracellular space] <-> Isocitrate [periplasm]
   Genes: WP_086878402.1

62. L-isoleucine transport via diffusion (extracellular to periplasm)
   L-Isoleucine [extracellular space] <-> L-Isoleucine [periplasm]
   Genes: WP_086877108.1

63. IMP transport via diffusion (extracellular to periplasm)
   IMP [extracellular space] <-> IMP [periplasm]

64. Inositol transport via diffusion (extracellular to periplasm)
   Myo-Inositol [extracellular space] <-> Myo-Inositol [periplasm]

65. Isethionate transport via diffusion (extracellular to periplasm)
   Isethionic acid [extracellular space] <-> Isethionic acid [periplasm]
   Genes: WP_086877108.1

66. Potassium transport via diffusion (extracellular to periplasm)
   Potassium [extracellular space] <-> Potassium [periplasm]
   Genes: WP_086877108.1

67. L-leucine transport via diffusion (extracellular to periplasm)
   L-Leucine [extracellular space] <-> L-Leucine [periplasm]
   Genes: WP_086877108.1

68. L-lactate transport via diffusion (extracellular to periplasm)
   L-Lactate [extracellular space] <-> L-Lactate [periplasm]

69. L-lysine transport via diffusion (extracellular to periplasm)
   L-Lysine [extracellular space] <-> L-Lysine [periplasm]
   Genes: WP_086877108.1

70. Methanol transport via diffusion (extracellular to periplasm)
   Methanol [extracellular space] <-> Methanol [periplasm]
   Genes: WP_086877108.1

71. Magnesium (Mg+2) transport via diffusion (extracellular to periplasm)
   Magnesium [extracellular space] <-> Magnesium [periplasm]
   Genes: WP_086877108.1

72. Manganese (Mn+2) transport via diffusion (extracellular to periplasm)
   Mn2+ [extracellular space] <-> Mn2+ [periplasm]
   Genes: WP_086877108.1

73. Methanesulfonate transport via diffusion (extracellular to periplasm)
   Methanesulfonate [extracellular space] <-> Methanesulfonate [periplasm]
   Genes: WP_086877108.1

74. Sodium transport via diffusion (extracellular to periplasm)
   Sodium [extracellular space] <-> Sodium [periplasm]
   Genes: WP_086877108.1

75. Ammonia transport via diffusion (extracellular to periplasm)
   Ammonium [extracellular space] <-> Ammonium [periplasm]
   Genes: WP_086877108.1 (can also be spontaneous)

76. Nickel transport via diffusion (extracellular to periplasm)
   Nickel [extracellular space] <-> Nickel [periplasm]
   Genes: WP_086877108.1

77. Nitrite transport via diffusion (extracellular to periplasm)
   Nitrite [extracellular space] <-> Nitrite [periplasm]
   Genes: WP_086877108.1

78. Nitrate transport via diffusion (extracellular to periplasm)
   Nitrate [extracellular space] <-> Nitrate [periplasm]
   Genes: WP_086877108.1

79. Octanoate transport via diffusion (extracellular to periplasm)
   Octanoate (n-C8:0) [extracellular space] <-> Octanoate (n-C8:0) [periplasm]

80. Phosphate transport via diffusion (extracellular to periplasm)
   Phosphate [extracellular space] <-> Phosphate [periplasm]
   Genes: WP_086877108.1

81. Propionate transport via diffusion
   Propionate (n-C3:0) [extracellular space] <-> Propionate (n-C3:0) [periplasm]
   Genes: WP_086877108.1

82. Putrescine transport via diffusion (extracellular to periplasm)
   Putrescine [extracellular space] <-> Putrescine [periplasm]

83. Pyruvate transport via diffusion (extracellular to periplasm)
   Pyruvate [extracellular space] <-> Pyruvate [periplasm]
   Genes: WP_086877108.1

84. Raffinose transport transport via diffusion extracellular to periplasm
   Raffinose [extracellular space] <-> Raffinose [periplasm]
   Genes: WP_086878402.1 or WP_086878674.1

85. Ribose transport via diffusion (extracellular to periplasm)
   D-Ribose [extracellular space] <-> D-Ribose [periplasm]

86. Salicin transport transport via diffusion extracellular to periplasm
   Salicin [extracellular space] <-> Salicin [periplasm]
   Genes: WP_086878402.1 or WP_086878674.1

87. Shikimate transport via diffusion (extracellular to periplasm)
   Shikimate [extracellular space] <-> Shikimate [periplasm]

88. Sulfate transport via diffusion (extracellular to periplasm)
   Sulfate [extracellular space] <-> Sulfate [periplasm]
   Genes: WP_086877108.1

89. Sulfoaceate transport via diffusion (extracellular to periplasm)
   Sulfoacetate [extracellular space] <-> Sulfoacetate [periplasm]
   Genes: WP_086877108.1

90. D-tartrate transport via diffusion (extracellular to periplasm)
   D-tartrate [extracellular space] <-> D-tartrate [periplasm]

91. Taurine transport via diffusion (extracellular to periplasm)
   Taurine [extracellular space] <-> Taurine [periplasm]
   Genes: WP_086877108.1

92. Tetrathionate transport via diffusion extracellular to periplasm
   Tetrathionate [extracellular space] <-> Tetrathionate [periplasm]
   Genes: WP_086878402.1

93. Thymidine transport via diffusion (extracellular to periplasm)
   Thymidine [extracellular space] <-> Thymidine [periplasm]

94. L-threonine transport via diffusion (extracellular to periplasm)
   L-Threonine [extracellular space] <-> L-Threonine [periplasm]

95. Thiosulfate transport via diffusion (extracellular to periplasm)
   Thiosulfate [extracellular space] <-> Thiosulfate [periplasm]
   Genes: WP_086877108.1

96. UMP transport via diffusion (extracellular to periplasm)
   UMP [extracellular space] <-> UMP [periplasm]

97. Uracil transport via diffusion (extracellular to periplasm)
   Uracil [extracellular space] <-> Uracil [periplasm]

98. L-valine transport via diffusion (extracellular to periplasm)
   L-Valine [extracellular space] <-> L-Valine [periplasm]
   Genes: WP_086877108.1

99. XMP transport via diffusion (extracellular to periplasm)
   Xanthosine 5'-phosphate [extracellular space] <-> Xanthosine 5'-phosphate [periplasm]

100. Xanthosine transport via diffusion (extracellular to periplasm)
   Xanthosine [extracellular space] <-> Xanthosine [periplasm]

101. D-xylose transport via diffusion (extracellular to periplasm)
   D-Xylose [extracellular space] <-> D-Xylose [periplasm]

102. Zinc (Zn+2) transport via diffusion (extracellular to periplasm)
   Zinc [extracellular space] <-> Zinc [periplasm]
   Genes: WP_086877108.1

Subsystem: Transport, Outer Membrane Porin